Chlorella Ohadii GEM (fayazsoleymani/c_ohadii_GEM): inositol diphosphates biosynthesis
Organism: Chlorella ohadii
5 reactions and 2 genes.

1. 5-diphosphoinositol-pentakisphosphate 1-kinase, EC 2.7.4.24
   1D-myoinositol 5-diphosphate 1,2,3,4,6-pentakisphosphate + ATP => 1D-myo-inositol 1,5-bis(diphosphate) 2,3,4,6-tetrakisphosphate + ADP  (cytoplasm)
   Genes: KAI7842258.1

2. 5-diphosphoinositol-pentakisphosphate 3-kinase
   1D-myoinositol 5-diphosphate 1,2,3,4,6-pentakisphosphate + ATP => 3,5-bisdiphosphoinositol-1D-myo-inositol 2,3,4,6-tetrakisphosphate + ADP  (cytoplasm)
   Genes: KAI7842258.1

3. inositol-1,3,4,5,6-pentakisphosphate 2-kinase;D-myo-inositol (1,3,4,5,6)-pentakisphosphate 2-kinase;Ins(1,3,4,5,6)P5 2-kinase, EC 2.7.1.158
   D-myo-inositol 1,3,4,5,6-pentakisphosphate + ATP => phytate + H+ + ADP  (cytoplasm)
   Genes: KAI7841620.1

4. inositol hexakisphosphate 1-kinase, EC 2.7.4.24
   phytate + ATP => 1D-myo-inositol 1-diphosphate 2,3,4,5,6-pentakisphosphate + H+ + ADP  (cytoplasm)
   Genes: KAI7842258.1

5. inositol hexakisphosphate 3-kinase
   phytate + H+ + ATP => 1D-myo-inositol 3-diphosphate 1,2,4,5,6-pentakisphosphate + ADP  (cytoplasm)
   Genes: KAI7842258.1

Genes: KAI7842258.1, KAI7841620.1